Organism: Flavivirga rizhaonensis. Proteins placed by automatic annotation (unreviewed entries).

Sub-pathway: glycine from L-serine
Step 1 of 1: glycine hydroxymethyltransferase (EC 2.1.2.1). Genes: glyA (EM932_15130, A0A4S1DUC5)
  (6R)-5,10-methylene-5,6,7,8-tetrahydrofolate + glycine + H2O = (6S)-5,6,7,8-tetrahydrofolate + L-serine [RHEA:15481]

Pathway: glycine biosynthesis (amino-acid biosynthesis) in Flavivirga rizhaonensis.
